Pyruvate metabolism in Brevundimonas sp. DS20
Subsystem of KBase model GCF_001310255.1, a genome-scale metabolic model of Brevundimonas sp. DS20. It holds 7 reactions and 8 genes.
The model file names no subsystems; reactions are grouped by the subsystem or pathway that their identifiers have in BiGG, VMH, KEGG or MetaCyc, so a group may be only a fragment of its pathway.

reaction | equation | compartment | EC | gene rule | PMID
phosphate:oxaloacetate carboxy-lyase (adding phosphate;phosphoenolpyruvate-forming) | Phosphate + Oxaloacetate + H+ <-> H2O + CO2 + Phosphoenolpyruvate | cytosol | 4.1.1.31 | JL11_RS01200 | -
ATP:pyruvate,phosphate phosphotransferase | ATP + Phosphate + Pyruvate <-> PPi + AMP + Phosphoenolpyruvate + 2 H+ | cytosol | 2.7.9.1 | JL11_RS15570 | -
(S)-Lactate:ferricytochrome-c 2-oxidoreductase | 2 Cytochrome c3+ + L-Lactate <-> Pyruvate + 2 H+ + 2 Cytochrome c2+ | cytosol | 1.1.2.3 | JL11_RS06995 | -
(R)-S-Lactoylglutathione hydrolase | H2O + (R)-S-Lactoylglutathione -> GSH + H+ + D-Lactate | cytosol | 3.1.2.6 | JL11_RS16665 and JL11_RS16270 | -
(R)-S-Lactoylglutathione methylglyoxal-lyase (isomerizing) | (R)-S-Lactoylglutathione <-> GSH + 2-Oxopropanal | cytosol | 4.4.1.5 | JL11_RS03750 | -
acetyl-CoA:glyoxylate C-acetyltransferase (thioester-hydrolysing, carboxymethyl-forming) | H2O + Acetyl-CoA + Glyoxalate -> CoA + H+ + L-Malate | cytosol | 2.3.3.9, 4.1.3.2 | JL11_RS04870 | -
(S)-Malate:NADP+ oxidoreductase(oxaloacetate-decarboxylating) | NADP + L-Malate -> NADPH + CO2 + Pyruvate | cytosol | 1.1.1.40 | JL11_RS03495 | -

Genes: JL11_RS01200, JL11_RS06995, JL11_RS15570, JL11_RS03495, JL11_RS16665, JL11_RS16270, JL11_RS04870, JL11_RS03750